MapMan bin: Vesicle trafficking > endocytic trafficking > ESCRT-mediated sorting > ESCRT-III complex > associated component VPS60
Species: Actinidia chinensis
Database: MapMan bin assignment (PLAZA 5.0)
Identifier: 22.4.1.3.6
Parent bin: Vesicle trafficking > endocytic trafficking > ESCRT-mediated sorting > ESCRT-III complex

Genes assigned to this bin (2):
- Actinidia31111
- Actinidia34062
